RNA biosynthesis > RNA polymerase II-dependent transcription > transcription co-activation > MEDIATOR complex
Oryza brachyantha, MapMan bin assignment (PLAZA 5.0)

Identifier: 15.3.4.4
Parent bin: RNA biosynthesis > RNA polymerase II-dependent transcription > transcription co-activation
Child terms with annotated genes: RNA biosynthesis > RNA polymerase II-dependent transcription > transcription co-activation > MEDIATOR complex > head module (16); RNA biosynthesis > RNA polymerase II-dependent transcription > transcription co-activation > MEDIATOR complex > middle module (6); RNA biosynthesis > RNA polymerase II-dependent transcription > transcription co-activation > MEDIATOR complex > tail module (12); RNA biosynthesis > RNA polymerase II-dependent transcription > transcription co-activation > MEDIATOR complex > regulatory kinase module (5); RNA biosynthesis > RNA polymerase II-dependent transcription > transcription co-activation > MEDIATOR complex > other components (4)

RNA biosynthesis > RNA polymerase II-dependent transcription > transcription co-activation > MEDIATOR complex > head module (16):
- LOC102700318 (mediator of RNA polymerase II transcription subunit 8)
- LOC102721643 (mediator of RNA polymerase II transcription subunit 28)
- OB01G12040
- OB03G35080
- OB02G25710
- OB04G17690
- OB01G16050
- OB02G25700
- LOC102706711 (mediator of RNA polymerase II transcription subunit 17)
- LOC102708504 (uncharacterized LOC102708504)
- MED18
- OB12G25570
- LOC102719969 (mediator of RNA polymerase II transcription subunit 6)
- MED20
- MED11
- OB05G10570

RNA biosynthesis > RNA polymerase II-dependent transcription > transcription co-activation > MEDIATOR complex > middle module (6):
- LOC102709408 (mediator of RNA polymerase II transcription subunit 9)
- LOC102719229 (mediator of RNA polymerase II transcription subunit 10b-like)
- LOC102722009 (mediator of RNA polymerase II transcription subunit 7a-like)
- MED4
- OB08G12390
- OB10G25890

RNA biosynthesis > RNA polymerase II-dependent transcription > transcription co-activation > MEDIATOR complex > tail module (12):
LOC102701568 OB10G21780 LOC102703576 OB07G15300 LOC102707147 OB08G30780 LOC102717156 LOC102700652 OB01G20460 OB07G15800 LOC102709861 LOC102713451

RNA biosynthesis > RNA polymerase II-dependent transcription > transcription co-activation > MEDIATOR complex > regulatory kinase module (5):
LOC102712463, LOC102715973, LOC102712477, LOC102703065, LOC102703783

RNA biosynthesis > RNA polymerase II-dependent transcription > transcription co-activation > MEDIATOR complex > other components (4):
- LOC102705816 (probable mediator of RNA polymerase II transcription subunit 26b)
- LOC102710888 (probable mediator of RNA polymerase II transcription subunit 26b)
- OB09G13150
- OB11G28280
